Heme and Siroheme biosynthesis in Capsella grandiflora

Organism: Capsella grandiflora. PlantSEED functional roles with their genes and reactions; genes were assigned by protein similarity to curated Arabidopsis enzymes.

Sirohydrochlorin ferrochelatase (EC 4.99.1.4)
  genes: Cagra.0860s0023.1
  2 H+ + Siroheme <=> Sirohydrochlorin + Fe+2
Ferrochelatase, protoheme ferro-lyase (EC 4.99.1.1)
  genes: Cagra.0998s0029.1, Cagra.0567s0006.1
  Protoporphyrin + Fe+2 <=> Heme + 2 H+
Heme O synthase, protoheme IX farnesyltransferase (EC 2.5.1.-) COX10-CtaB
  genes: Cagra.0239s0002.1
  H2O + Heme + Farnesyldiphosphate <=> PPi + hemeO
Uroporphyrinogen III decarboxylase (EC 4.1.1.37)
  genes: Cagra.0007s0037.1, Cagra.1642s0013.1
  4 H+ + UroporphyrinogenIII => 4 CO2 + CoproporphyrinogenIII
Coproporphyrinogen III oxidase, aerobic (EC 1.3.3.3)
  genes: Cagra.2552s0007.1, Cagra.0897s0032.1
  O2 + 2 H+ + CoproporphyrinogenIII => 2 H2O + 2 CO2 + ProtoporphyrinogenIX
Protoporphyrinogen IX oxidase, aerobic, HemY (EC 1.3.3.4)
  genes: Cagra.3166s0029.1, Cagra.0334s0012.1
  3 O2 + 2 ProtoporphyrinogenIX <=> 6 H2O + 2 Protoporphyrin
Uroporphyrinogen-III methyltransferase (EC 2.1.1.107)
  genes: Cagra.10745s0001.1
  S-Adenosyl-L-methionine + Precorrin 1 <=> S-Adenosyl-homocysteine + Precorrin 2
  S-Adenosyl-L-methionine + UroporphyrinogenIII <=> S-Adenosyl-homocysteine + H+ + Precorrin 1

Class: Cofactors

MetaCyc pathways covered: heme b biosynthesis I (aerobic)